L-leucine degradation in Opisthorchis viverrini

Class: Amino-acid degradation. Proteins placed by automatic annotation (unreviewed entries).

Sub-pathway: (S)-3-hydroxy-3-methylglutaryl-CoA from 3-isovaleryl-CoA
Step 2 of 3: methylcrotonoyl-CoA carboxylase (EC 6.4.1.4). Genes: T265_03476 (A0A075AHJ5), X801_04489 (A0A1S8WZ07)
  3-methylbut-2-enoyl-CoA + hydrogencarbonate + ATP = 3-methyl-(2E)-glutaconyl-CoA + ADP + phosphate + H(+) [RHEA:13589]
